A KEGG organism pathway
Organism: Prevotella sp. oral taxon 299 (Prokaryotes > Bacteria > Bacteroidota > Prevotella)
The steps and any description are KEGG's general ones. This genome's genes are matched to them by orthology.

Reaction sequence 1:
(1) Phosphatidate => CDP-diacylglycerol. CTP + Phosphatidate <=> Diphosphate + CDP-diacylglycerol (R01799, EC 2.7.7.41). Catalysed by phosphatidate cytidylyltransferase: HMPREF0669_01234.
(2) CDP-diacylglycerol => Phosphatidylserine. CDP-diacylglycerol + L-Serine <=> CMP + Phosphatidylserine (R01800, EC 2.7.8.8). Catalysed by CDP-diacylglycerol---serine O-phosphatidyltransferase: HMPREF0669_01146.
(3) Phosphatidylserine => Phosphatidylethanolamine. Phosphatidylserine <=> Phosphatidylethanolamine + CO2 (R02055, EC 4.1.1.65). Catalysed by phosphatidylserine decarboxylase: HMPREF0669_01145.

Further reactions:
  sn-Glycerol 3-phosphate <=> Glycerone phosphate. sn-Glycerol 3-phosphate + NAD+ <=> Glycerone phosphate + NADH + H+ (R00842, EC 1.1.1.94). Catalysed by glycerol-3-phosphate dehydrogenase (NAD(P)+): HMPREF0669_00129.
  1-Acyl-sn-glycerol 3-phosphate => Phosphatidate. Phosphatidate + CoA <=> 1-Acyl-sn-glycerol 3-phosphate + Acyl-CoA (R02241, EC 2.3.1.51). Catalysed by 1-acyl-sn-glycerol-3-phosphate acyltransferase: HMPREF0669_00145.
  sn-Glycerol 3-phosphate <=> Glycerone phosphate. sn-Glycerol 3-phosphate + NADP+ <=> Glycerone phosphate + NADPH + H+ (R00844, EC 1.1.1.94). Catalysed by glycerol-3-phosphate dehydrogenase (NAD(P)+): HMPREF0669_00129.
  sn-Glycerol 3-phosphate => CDP-glycerol. CTP + sn-Glycerol 3-phosphate <=> Diphosphate + CDP-glycerol (R00856, EC 2.7.7.39). Catalysed by glycerol-3-phosphate cytidylyltransferase: HMPREF0669_00257.
  Phosphatidylglycerophosphate => Phosphatidylglycerol. Phosphatidylglycerophosphate + H2O <=> Phosphatidylglycerol + Orthophosphate (R02029, EC 3.1.3.27). Catalysed by phosphatidylglycerophosphatase A: HMPREF0669_00352; phosphatidylglycerophosphatase C: HMPREF0669_00777.
  Phosphatidylglycerol => Cardiolipin. 2 Phosphatidylglycerol <=> Cardiolipin + Glycerol (R07390, EC 2.7.8.-). Catalysed by cardiolipin synthase A/B: HMPREF0669_00439, HMPREF0669_01225.

Name of this pathway: Glycerophospholipid metabolism - Prevotella sp. oral taxon 299
KEGG pathway pro00564
Class: Metabolism > Lipid metabolism

Modules complete in this genome:
  Phosphatidylethanolamine (PE) biosynthesis, PA => PS => PE (M00093)
